# Homologous recombination - Thiothrix litoralis
KEGG pathway tlo03440
Organism: Thiothrix litoralis (Prokaryotes > Bacteria > other Gammaproteobacteria > Thiothrix)
Projected from a reference pathway through KEGG orthologs, so not all of it need apply to this organism.
Only part of this genome's gene assignments is listed here.
Class: Genetic Information Processing > Replication and repair

[Genes]
pnp (J9253_03565): polyribonucleotide nucleotidyltransferase [K00962; EC 2.7.7.8]
ruvC (J9253_14365): crossover junction endodeoxyribonuclease RuvC [K01159; EC 3.1.21.10]
dnaB (J9253_09340): replicative DNA helicase [K02314; EC 5.6.2.3]
polA (J9253_17775): DNA polymerase I [K02335; EC 2.7.7.7]
J9253_10235: hypothetical protein [K02337; EC 2.7.7.7]
J9253_16105: DNA polymerase III subunit beta [K02338; EC 2.7.7.7]
J9253_03705: DNA polymerase III subunit chi [K02339; EC 2.7.7.7]
holA (J9253_09785): DNA polymerase III subunit delta [K02340; EC 2.7.7.7]
holB (J9253_05360): DNA polymerase III subunit delta' [K02341; EC 2.7.7.7]
dnaQ (J9253_12100): DNA polymerase III subunit epsilon [K02342; EC 2.7.7.7]
J9253_14980: 3'-5' exoribonuclease [K02342; EC 2.7.7.7]
dnaX (J9253_11920): DNA polymerase III subunit gamma/tau [K02343; EC 2.7.7.7]
ssb (J9253_04870): single-stranded DNA-binding protein [K03111]
J9253_14135: AAA family ATPase [K03546]
ruvA (J9253_14360): Holliday junction branch migration protein RuvA [K03550]
ruvB (J9253_14090): Holliday junction branch migration DNA helicase RuvB [K03551; EC 5.6.2.4]
recA (J9253_03800): recombinase RecA [K03553]
J9253_03805: regulatory protein RecX [K03565]
recD (J9253_08475): exodeoxyribonuclease V subunit alpha [K03581; EC 3.1.11.5]
recB (J9253_06525): exodeoxyribonuclease V subunit beta [K03582; EC 3.1.11.5]
recC (J9253_12625): exodeoxyribonuclease V subunit gamma [K03583; EC 3.1.11.5]
recO (J9253_10020): DNA repair protein RecO [K03584]
recF (J9253_16100): DNA replication and repair protein RecF [K03629]
recN (J9253_06930): DNA repair protein RecN [K03631]
recQ (J9253_17320): DNA helicase RecQ [K03654; EC 5.6.2.4]
recG (J9253_02655): ATP-dependent DNA helicase RecG [K03655; EC 5.6.2.4]
J9253_11615: putative DNA binding domain-containing protein [K03655; EC 5.6.2.4]
J9253_13650: putative DNA binding domain-containing protein [K03655; EC 5.6.2.4]
J9253_16370: putative DNA binding domain-containing protein [K03655; EC 5.6.2.4]
J9253_19145: putative DNA binding domain-containing protein [K03655; EC 5.6.2.4]
uvrD (J9253_20195): DNA helicase II [K03657; EC 5.6.2.4]
J9253_14325: primosomal protein N' [K04066; EC 5.6.2.4]
recR (J9253_11910): recombination protein RecR [K06187]
